Responses to stimuli: abiotic stimuli and stresses

Organism: Brachypodium distachyon
Source: Plant Reactome R-BDI-8932729; GO: response to stimulus (GO:0050896)

Inferred computationally, by protein orthology, from the curated rice pathway; names of forms and residue numbers follow that pathway's proteins.

Child pathways:
- Response to cold temperature
- Response to phosphate deficiency
- Response to submergence
- Response to Drought
- Flowering under drought stress
- Response to heavy metals
- Response to salinity
- Gravitropism under normal or artificial gravity environments

Participating genes (sub-pathways included) (212): BRADI_2g04895v3, BRADI_3g10878v3, BRADI_5g17770v3, CBF7, GF14b, LOC100820870, LOC100820935, LOC100820944, LOC100821159, LOC100821336, LOC100821611, LOC100821718, LOC100821948, LOC100822186, LOC100822197, LOC100822222, LOC100822294, LOC100822334, LOC100822532, LOC100822563, LOC100822574, LOC100822621, LOC100822651, LOC100822744, LOC100823297, LOC100824186, LOC100824474, LOC100824899, LOC100825021, LOC100825087, LOC100825202, LOC100825245, LOC100825259, LOC100825393, LOC100825431, LOC100825602, LOC100825775, LOC100825822, LOC100825861, LOC100825896, LOC100826089, LOC100826095, LOC100826115, LOC100826382, LOC100826410, LOC100826475, LOC100826523, LOC100826619, LOC100827011, LOC100827022, LOC100827141, LOC100827423, LOC100827768, LOC100828004, LOC100828045, LOC100829110, LOC100829221, LOC100829332, LOC100829838, LOC100829895, LOC100829933, LOC100830296, LOC100830349, LOC100830471, LOC100830583, LOC100830593, LOC100830931, LOC100831056, LOC100831135, LOC100831155, LOC100831209, LOC100831426, LOC100831483, LOC100831629, LOC100831640, LOC100831687, LOC100831734, LOC100831889, LOC100832352, LOC100832486, LOC100832651, LOC100832687, LOC100832708, LOC100832788, LOC100832807, LOC100833178, LOC100833572, LOC100833642, LOC100833782, LOC100833785, LOC100834022, LOC100834097, LOC100834162, LOC100834221, LOC100834335, LOC100834512, LOC100834605, LOC100834608, LOC100834645, LOC100834694, LOC100834715, LOC100835219, LOC100835372, LOC100835541, LOC100835618, LOC100835760, LOC100835920, LOC100836054, LOC100836066, LOC100836267, LOC100836290, LOC100836462, LOC100836595, LOC100836636, LOC100836792, LOC100836812, LOC100836919, LOC100836973, LOC100836994, LOC100837009, LOC100837018, LOC100837565, LOC100837669, LOC100837676, LOC100837685, LOC100837713, LOC100837902, LOC100837929, LOC100838021, LOC100838031, LOC100838174, LOC100838190, LOC100838250, LOC100838360, LOC100838498, LOC100838536, LOC100838570, LOC100838607, LOC100838769, LOC100838836, LOC100838941, LOC100838978, LOC100838991, LOC100839205, LOC100839347, LOC100839531, LOC100839539, LOC100839602, LOC100839765, LOC100840042, LOC100840092, LOC100840222, LOC100840731, LOC100840783, LOC100840938, LOC100841055, LOC100841167, LOC100841201, LOC100841615, LOC100841738, LOC100841901, LOC100841946, LOC100841966, LOC100842237, LOC100842290, LOC100842344, LOC100842561, LOC100842630, LOC100842762, LOC100842787, LOC100842811, LOC100842832, LOC100842873, LOC100842987, LOC100843277, LOC100843506, LOC100843507, LOC100843653, LOC100844064, LOC100844111, LOC100844141, LOC100844217, LOC100844358, LOC100844460, LOC100844777, LOC100844971, LOC100845084, LOC100845155, LOC100845194, LOC100845348, LOC100845393, LOC100845568, LOC100845575, LOC100845733, LOC100845753, LOC100845757, LOC100845851, LOC100845876, LOC100846086, LOC100846215, LOC100846398, LOC100846470, LOC100846587, LOC100846802, LOC104582496, LOC106865379, LOC106866238, LOC106866458, MPK3, VRN3, YS1A, YS1B
Oryza sativa Japonica Group genes: CPK13, CPK5, RBOHE, RBOHF